Gut microbiome atlas model msp_0523: One carbon pool by folate
Organism: unclassified Alistipes (metagenomic species pangenome msp_0523)
16 reactions.
The model file names no subsystems; reactions are grouped by the subsystem or pathway that their identifiers have in BiGG, VMH, KEGG or MetaCyc, so a group may be only a fragment of its pathway.

1. 5,6,7,8-Tetrahydrofolate:NAD+ oxidoreductase (rxn00684), EC 1.5.1.3
   NADH + H+ + Dihydrofolate -> NAD + Tetrahydrofolate  (cytosol)

2. dihydrofolate reductase (rxn12649), EC 1.5.1.3
   2 NADP + Tetrahydrofolate -> 2 NADPH + 2 H+ + Folate  (cytosol)

3. 5,6,7,8-Tetrahydrofolate:NAD+ oxidoreductase (rxn14120), EC 1.5.1.3
   2 NAD + Tetrahydrofolate <-> 2 NADH + 2 H+ + Folate  (cytosol)

4. 5,6,7,8-Tetrahydrofolate:NADP+ oxidoreductase (rxn00686), EC 1.5.1.3
   NADPH + H+ + Dihydrofolate -> NADP + Tetrahydrofolate  (cytosol)

5. 5,10-methylenetetrahydrofolate:NADP+ oxidoreductase (rxn00907), EC 1.5.1.5
   NADP + 5-10-Methylenetetrahydrofolate <-> NADPH + 5-10-Methenyltetrahydrofolate  (cytosol)

6. 5,10-Methenyltetrahydrofolate 5-hydrolase(decyclizing) (rxn01211), EC 3.5.4.9, 6.3.4.3
   H2O + 5-10-Methenyltetrahydrofolate <-> H+ + 10-Formyltetrahydrofolate  (cytosol)

7. 10-Formyltetrahydrofolate:L-methionyl-tRNA N-formyltransferase (rxn06538), EC 2.1.2.9
   10-Formyltetrahydrofolate + L-Methionyl-tRNA -> H+ + Tetrahydrofolate + N-Formylmethionyl-tRNA  (cytosol)

8. S-Aminomethyldihydrolipoylprotein:(6S)-tetrahydrofolate (rxn01652), EC 2.1.2.10
   H2O + 5-10-Methenyltetrahydrofolate <-> H+ + 5-Formyltetrahydrofolate  (cytosol)

9. 5-Formyltetrahydrofolate cyclo-ligase (ADP-forming) (rxn01653), EC 6.3.3.2
   ATP + 5-Formyltetrahydrofolate -> ADP + Phosphate + 5-10-Methenyltetrahydrofolate  (cytosol)

10. rxn03005, EC 2.1.2.2
   H2O + 5-10-Methenyltetrahydrofolate + GAR -> 2 H+ + Tetrahydrofolate + N-Formyl-GAR  (cytosol)

11. 5-Formyltetrahydrofolate:L-glutamate N-formiminotransferase (rxn02283), EC 2.1.2.5
   L-Glutamate + 5-Formyltetrahydrofolate -> H+ + Tetrahydrofolate + N-Formyl-L-glutamate  (cytosol)

12. 5-methyltetrahydrofolate:NADP+ oxidoreductase (rxn00910), EC 1.5.1.20, 1.7.99.5
   NADPH + H+ + 5-10-Methylenetetrahydrofolate -> NADP + 5-Methyltetrahydrofolate  (cytosol)

13. Dihydrofolate:NAD+ oxidoreductase (rxn01601), EC 1.5.1.3
   NAD + Dihydrofolate -> NADH + H+ + Folate  (cytosol)

14. Dihydrofolate:NADP+ oxidoreductase (rxn01602), EC 1.5.1.3
   NADP + Dihydrofolate -> NADPH + H+ + Folate  (cytosol)

15. 5-Formiminotetrahydrofolate ammonia-lyase (cyclizing) (rxn01654), EC 4.3.1.4
   2 H+ + 5-Formiminotetrahydrofolate -> NH3 + 5-10-Methenyltetrahydrofolate  (cytosol)

16. 5-methyltetrahydrofolate:NAD+ oxidoreductase (rxn04954), EC 1.5.1.20
   NADH + H+ + 5-10-Methylenetetrahydrofolate -> NAD + 5-Methyltetrahydrofolate  (cytosol)